Organism: Methylophaga muralis. Proteins placed by automatic annotation (unreviewed entries).

Sub-pathway: L-threonine from L-aspartate
Step 1 of 5: aspartate kinase (EC 2.7.2.4). Genes: lysC (A9E74_00726, A0A1E3GU66)
  L-aspartate + ATP = 4-phospho-L-aspartate + ADP [RHEA:23776]
Step 2 of 5: aspartate-semialdehyde dehydrogenase (EC 1.2.1.11). Genes: asd2 (A9E74_00549, A0A1E3GUU4)
  L-aspartate 4-semialdehyde + phosphate + NADP(+) = 4-phospho-L-aspartate + NADPH + H(+) [RHEA:24284]
Step 3 of 5: homoserine dehydrogenase (EC 1.1.1.3). Genes: hom (A9E74_00498, A0A1E3GVA6)
  L-homoserine + NAD(+) = L-aspartate 4-semialdehyde + NADH + H(+) [RHEA:15757]
Step 4 of 5: homoserine kinase (EC 2.7.1.39). Genes: thrB (A9E74_02321, A0A1E3GPH2)
  L-homoserine + ATP = O-phospho-L-homoserine + ADP + H(+) [RHEA:13985]
Step 5 of 5: threonine synthase (EC 4.2.3.1). Genes: thrC (A9E74_00497, A0A1E3GXA5)
  O-phospho-L-homoserine + H2O = L-threonine + phosphate [RHEA:10840]

Pathway: L-threonine biosynthesis (amino-acid biosynthesis) in Methylophaga muralis.
